Terpenoid backbone biosynthesis - Klebsiella sp. CTHL.F3a
KEGG pathway klc00900
Organism: Klebsiella sp. CTHL.F3a (Prokaryotes > Bacteria > Enterobacteria > Klebsiella)
Genes are placed on KEGG's reference pathway by orthology. The organism may not use every step.
Class: Metabolism > Metabolism of terpenoids and polyketides

Terpenoids, also known as isoprenoids, are a large class of natural products consisting of isoprene (C5) units. There are two biosynthetic pathways, the mevalonate pathway and the non-mevalonate pathway or the MEP/DOXP pathway, for the terpenoid building blocks: isopentenyl diphosphate (IPP) and dimethylallyl diphosphate (DMAPP). The action of prenyltransferases then generates higher-order building blocks: geranyl diphosphate (GPP), farsenyl diphosphate (FPP), and geranylgeranyl diphosphate (GGPP), which are the precursors of monoterpenoids (C10), sesquiterpenoids (C15), and diterpenoids (C20), respectively. Condensation of these building blocks gives rise to the precursors of sterols (C30) and carotenoids (C40). The MEP/DOXP pathway is absent in higher animals and fungi, but in green plants the MEP/DOXP and mevalonate pathways co-exist in separate cellular compartments. The MEP/DOXP pathway, operating in the plastids, is responsible for the formation of essential oil monoterpenes and linalyl acetate, some sesquiterpenes, diterpenes, and carotenoids and phytol. The mevalonate pathway, operating in the cytosol, gives rise to triterpenes, sterols, and most sesquiterpenes.

C5 isoprenoid biosynthesis, non-mevalonate pathway (module M00096, complete in this genome)
(1) D-Glyceraldehyde 3-phosphate + Pyruvate <=> 1-Deoxy-D-xylulose 5-phosphate. Pyruvate + D-Glyceraldehyde 3-phosphate <=> 1-Deoxy-D-xylulose 5-phosphate + CO2 (R05636, EC 2.2.1.7). Catalysed by 1-deoxy-D-xylulose-5-phosphate synthase: dxs (K7H21_21875).
(2) 1-Deoxy-D-xylulose 5-phosphate => 2-C-Methyl-D-erythritol 4-phosphate. 2-C-Methyl-D-erythritol 4-phosphate + NADP+ <=> 1-Deoxy-D-xylulose 5-phosphate + NADPH + H+ (R05688, EC 1.1.1.267). Catalysed by 1-deoxy-D-xylulose-5-phosphate reductoisomerase: ispC (K7H21_23005).
(3) 2-C-Methyl-D-erythritol 4-phosphate => 4-(Cytidine 5'-diphospho)-2-C-methyl-D-erythritol. 2-C-Methyl-D-erythritol 4-phosphate + CTP <=> 4-(Cytidine 5'-diphospho)-2-C-methyl-D-erythritol + Diphosphate (R05633, EC 2.7.7.60). Catalysed by 2-C-methyl-D-erythritol 4-phosphate cytidylyltransferase: ispD (K7H21_05595).
(4) 4-(Cytidine 5'-diphospho)-2-C-methyl-D-erythritol => 2-Phospho-4-(cytidine 5'-diphospho)-2-C-methyl-D-erythritol. 4-(Cytidine 5'-diphospho)-2-C-methyl-D-erythritol + ATP <=> 2-Phospho-4-(cytidine 5'-diphospho)-2-C-methyl-D-erythritol + ADP (R05634, EC 2.7.1.148). Catalysed by 4-diphosphocytidyl-2-C-methyl-D-erythritol kinase: ispE (K7H21_11240).
(5) 2-Phospho-4-(cytidine 5'-diphospho)-2-C-methyl-D-erythritol => 2-C-Methyl-D-erythritol 2,4-cyclodiphosphate. 2-Phospho-4-(cytidine 5'-diphospho)-2-C-methyl-D-erythritol <=> 2-C-Methyl-D-erythritol 2,4-cyclodiphosphate + CMP (R05637, EC 4.6.1.12). Catalysed by 2-C-methyl-D-erythritol 2,4-cyclodiphosphate synthase: ispF (K7H21_05600).
(6) 2-C-Methyl-D-erythritol 2,4-cyclodiphosphate => 1-Hydroxy-2-methyl-2-butenyl 4-diphosphate. 2-C-Methyl-D-erythritol 2,4-cyclodiphosphate + 2 Reduced ferredoxin <=> 1-Hydroxy-2-methyl-2-butenyl 4-diphosphate + H2O + 2 Oxidized ferredoxin (R08689, EC 1.17.7.1). Catalysed by (E)-4-hydroxy-3-methylbut-2-enyl-diphosphate synthase: ispG (K7H21_07235). Alternatively: 1-Hydroxy-2-methyl-2-butenyl 4-diphosphate + H2O + Oxidized flavodoxin <=> 2-C-Methyl-D-erythritol 2,4-cyclodiphosphate + Reduced flavodoxin (R10859, EC 1.17.7.3). Catalysed by (E)-4-hydroxy-3-methylbut-2-enyl-diphosphate synthase: ispG.
(7) 1-Hydroxy-2-methyl-2-butenyl 4-diphosphate => Isopentenyl diphosphate. 1-Hydroxy-2-methyl-2-butenyl 4-diphosphate + 2 Reduced ferredoxin + 2 H+ <=> Isopentenyl diphosphate + 2 Oxidized ferredoxin + H2O (R05884, EC 1.17.7.4). Catalysed by 4-hydroxy-3-methylbut-2-en-1-yl diphosphate reductase: ispH (K7H21_23855).
(8) Isopentenyl diphosphate <=> Dimethylallyl diphosphate (R01123, EC 5.3.3.2). Catalysed by isopentenyl-diphosphate Delta-isomerase: idi (K7H21_04300).

C10-C20 isoprenoid biosynthesis, bacteria (module M00364, complete in this genome)
(1) Dimethylallyl diphosphate + Isopentenyl diphosphate => Geranyl diphosphate. Dimethylallyl diphosphate + Isopentenyl diphosphate <=> Diphosphate + Geranyl diphosphate (R01658, EC 2.5.1.1). Catalysed by farnesyl diphosphate synthase: ispA (K7H21_21870).
(2) Geranyl diphosphate + Isopentenyl diphosphate => trans,trans-Farnesyl diphosphate. Geranyl diphosphate + Isopentenyl diphosphate <=> Diphosphate + trans,trans-Farnesyl diphosphate (R02003, EC 2.5.1.10). Catalysed by farnesyl diphosphate synthase: ispA.
(3) trans,trans-Farnesyl diphosphate + Isopentenyl diphosphate => Geranylgeranyl diphosphate. Reaction R02061. No gene is listed for this step.

Further reactions
- Acetyl-CoA <=> Acetoacetyl-CoA. 2 Acetyl-CoA <=> CoA + Acetoacetyl-CoA (R00238, EC 2.3.1.9). Catalysed by acetyl-CoA C-acetyltransferase: K7H21_04570, K7H21_04825.
- trans-Anhydromevalonate 5-phosphate => Isopentenyl phosphate. trans-Anhydromevalonate 5-phosphate <=> Isopentenyl phosphate + CO2 (R12895, EC 4.1.1.126). Catalysed by flavin prenyltransferase: K7H21_05650, K7H21_08010.
- 1-Hydroxy-2-methyl-2-butenyl 4-diphosphate => Dimethylallyl diphosphate. Dimethylallyl diphosphate + 2 Oxidized ferredoxin + H2O <=> 1-Hydroxy-2-methyl-2-butenyl 4-diphosphate + 2 Reduced ferredoxin + 2 H+ (R08210, EC 1.17.7.4). Catalysed by 4-hydroxy-3-methylbut-2-en-1-yl diphosphate reductase: ispH.
- trans,trans-Farnesyl diphosphate => di-trans,poly-cis-Undecaprenyl diphosphate. trans,trans-Farnesyl diphosphate + 8 Isopentenyl diphosphate <=> di-trans,poly-cis-Undecaprenyl diphosphate + 8 Diphosphate (R06447, EC 2.5.1.31). Catalysed by undecaprenyl diphosphate synthase: ispU (K7H21_23000).
- trans,trans-Farnesyl diphosphate => all-trans-Octaprenyl diphosphate. trans,trans-Farnesyl diphosphate + 5 Isopentenyl diphosphate <=> all-trans-Octaprenyl diphosphate + 5 Diphosphate (R09248, EC 2.5.1.90). Catalysed by octaprenyl-diphosphate synthase: ispB (K7H21_02790).

Modules complete in this genome
- C10-C20 isoprenoid biosynthesis, bacteria (M00364)
- C5 isoprenoid biosynthesis, non-mevalonate pathway (M00096)
